# Photosynthesis > photophosphorylation > chlororespiration > NADH dehydrogenase-like (NDH) complex

Organism: Brachypodium distachyon
Source: MapMan bin assignment (PLAZA 5.0)

Photosynthesis > photophosphorylation > chlororespiration > NADH dehydrogenase-like (NDH) complex > membrane subcomplex M (10):
Bradi1g05760 Bradi1g05762 Bradi1g24635 Bradi1g39202 Bradi1g48836 Bradi2g03106 Bradi2g13077 Bradi2g13100 Bradi5g06782 Bradi5g23851

Photosynthesis > photophosphorylation > chlororespiration > NADH dehydrogenase-like (NDH) complex > subcomplex A (13):
Bradi2g20966, LOC100820990, LOC100823243, Bradi2g13102, Bradi5g23839, Bradi5g23847, LOC100822606, ndhI, Bradi1g39199, Bradi2g13101, LOC100832381, Bradi1g39201, Bradi5g05687

Photosynthesis > photophosphorylation > chlororespiration > NADH dehydrogenase-like (NDH) complex > subcomplex B (5):
- LOC100829462 (photosynthetic NDH subunit of subcomplex B 2, chloroplastic)
- LOC100836235 (photosynthetic NDH subunit of subcomplex B 5, chloroplastic)
- LOC100837388 (photosynthetic NDH subunit of subcomplex B 4, chloroplastic)
- LOC100839724 (photosynthetic NDH subunit of subcomplex B 1, chloroplastic)
- LOC100845974 (photosynthetic NDH subunit of subcomplex B 3, chloroplastic)

Photosynthesis > photophosphorylation > chlororespiration > NADH dehydrogenase-like (NDH) complex > lumen subcomplex L (5):
- LOC100821961 (photosynthetic NDH subunit of lumenal location 1, chloroplastic)
- LOC100839323 (photosynthetic NDH subunit of lumenal location 2, chloroplastic)
- LOC100824324 (photosynthetic NDH subunit of lumenal location 3, chloroplastic)
- LOC100845099 (photosynthetic NDH subunit of lumenal location 4, chloroplastic)
- LOC100840120 (photosynthetic NDH subunit of lumenal location 5, chloroplastic)

Photosynthesis > photophosphorylation > chlororespiration > NADH dehydrogenase-like (NDH) complex > electron donor-binding subcomplex E (4):
LOC100837315, LOC100840040, LOC100844387, LOC100846045

Photosynthesis > photophosphorylation > chlororespiration > NADH dehydrogenase-like (NDH) complex > assembly and maintenance (16):
LOC100842901, Bradi2g50721, LOC100841466, LOC100826985, LOC100824557, LOC100842097, LOC100821757, LOC100842360, LOC100820874, LOC100835227, LOC100827537, LOC112272039, LOC100837414, LOC100829764, LOC100846575, LOC100822991

Identifier: 1.1.8.1
Parent bin: Photosynthesis > photophosphorylation > chlororespiration
Child terms with annotated genes: Photosynthesis > photophosphorylation > chlororespiration > NADH dehydrogenase-like (NDH) complex > membrane subcomplex M (10); Photosynthesis > photophosphorylation > chlororespiration > NADH dehydrogenase-like (NDH) complex > subcomplex A (13); Photosynthesis > photophosphorylation > chlororespiration > NADH dehydrogenase-like (NDH) complex > subcomplex B (5); Photosynthesis > photophosphorylation > chlororespiration > NADH dehydrogenase-like (NDH) complex > lumen subcomplex L (5); Photosynthesis > photophosphorylation > chlororespiration > NADH dehydrogenase-like (NDH) complex > electron donor-binding subcomplex E (4); Photosynthesis > photophosphorylation > chlororespiration > NADH dehydrogenase-like (NDH) complex > assembly and maintenance (16)
